A KEGG organism pathway
Organism: Kwoniella bestiolae (Eukaryotes > Fungi > Basidiomycetes > Tremellomycetes)
The steps and any description are KEGG's general ones. This genome's genes are matched to them by orthology.

Reactions:
- OPC8-CoA => trans-2-Enoyl-OPC8-CoA. OPC8-CoA + FAD <=> trans-2-Enoyl-OPC8-CoA + FADH2 (R07888, EC 1.3.3.6). Catalysed by acyl-CoA oxidase: I302_107251 (30211413).
- 3-Oxo-OPC8-CoA => OPC6-CoA. OPC6-CoA + Acetyl-CoA <=> CoA + 3-Oxo-OPC8-CoA (R07891, EC 2.3.1.16). Catalysed by acetyl-CoA acyltransferase 1: I302_103285 (30206383).
- OPC6-CoA => trans-2-Enoyl-OPC6-CoA. OPC6-CoA + FAD <=> trans-2-Enoyl-OPC6-CoA + FADH2 (R07892, EC 1.3.3.6). Catalysed by acyl-CoA oxidase: I302_107251.
- 3-Oxo-OPC6-CoA => OPC4-CoA. OPC4-CoA + Acetyl-CoA <=> CoA + 3-Oxo-OPC6-CoA (R07895, EC 2.3.1.16). Catalysed by acetyl-CoA acyltransferase 1: I302_103285.
- OPC4-CoA => trans-2-Enoyl-OPC4-CoA. OPC4-CoA + FAD <=> trans-2-Enoyl-OPC4-CoA + FADH2 (R07896, EC 1.3.3.6). Catalysed by acyl-CoA oxidase: I302_107251.
- 3-Oxo-OPC4-CoA => (+)-7-Isojasmonic acid CoA. (+)-7-Isojasmonic acid CoA + Acetyl-CoA <=> CoA + 3-Oxo-OPC4-CoA (R07899, EC 2.3.1.16). Catalysed by acetyl-CoA acyltransferase 1: I302_103285.

Name of this pathway: alpha-Linolenic acid metabolism - Kwoniella bestiolae
KEGG pathway kbi00592
Class: Metabolism > Lipid metabolism
